Organism: Mus musculus
Source: Rat Genome Database disease ontology annotations
Evidence codes: ISO sequence orthology

Genes annotated directly (1):
- Gpnmb (glycoprotein (transmembrane) nmb): ISO from OMIM; ISO from ClinVar PMID:19416385

Disease: primary localized cutaneous amyloidosis 3
A primary cutaneous amyloidosis that is characterized by deposits of keratinocyte-derived amyloid in the skin and that has material basis in homozygous or compound heterozygous mutation in the GPNMB gene on chromosome 7p15. Onset occurs before puberty and involves macular or reticulate hyperpigmentation admixed with symmetrically distributed guttate hypopigmented and hyperpigmented lesions.
Identifier: DOID:0080932
Synonyms: ACD; amyloidosis cutis dyschromica; GPNMB-related condition; PLCA3
Parent terms: is a primary cutaneous amyloidosis
